5-methoxycarbonylmethyl-2-thiouridine-tRNA biosynthesis in Carpinus fangiana

Class: tRNA modification. Proteins placed by automatic annotation (unreviewed entries).

Member: molybdopterin-synthase adenylyltransferase (EC 2.7.7.80); molybdopterin synthase sulfurtransferase (EC 2.8.1.11). Genes: MOCS3 (FH972_020972, A0A5N6KN22)
  [molybdopterin-synthase sulfur-carrier protein]-C-terminal Gly-Gly + ATP + H(+) = [molybdopterin-synthase sulfur-carrier protein]-C-terminal Gly-Gly-AMP + diphosphate [RHEA:43616]
  [molybdopterin-synthase sulfur-carrier protein]-C-terminal Gly-Gly-AMP + S-sulfanyl-L-cysteinyl-[cysteine desulfurase] + AH2 = [molybdopterin-synthase sulfur-carrier protein]-C-terminal-Gly-aminoethanethioate + L-cysteinyl-[cysteine desulfurase] + A + AMP + 2 H(+) [RHEA:48612]
Member: molybdopterin synthase sulfurtransferase (EC 2.8.1.11); molybdopterin-synthase adenylyltransferase (EC 2.7.7.80). Genes: MOCS3 (FH972_020293, A0A5N6RT98)
  [molybdopterin-synthase sulfur-carrier protein]-C-terminal Gly-Gly-AMP + S-sulfanyl-L-cysteinyl-[cysteine desulfurase] + AH2 = [molybdopterin-synthase sulfur-carrier protein]-C-terminal-Gly-aminoethanethioate + L-cysteinyl-[cysteine desulfurase] + A + AMP + 2 H(+) [RHEA:48612]
  [molybdopterin-synthase sulfur-carrier protein]-C-terminal Gly-Gly + ATP + H(+) = [molybdopterin-synthase sulfur-carrier protein]-C-terminal Gly-Gly-AMP + diphosphate [RHEA:43616]
Other members. Genes: NCS6 (FH972_021305, A0A5N6KPK2), FH972_022321 (A0A5N6KSH0), FH972_024538 (A0A5N6L0U2), FH972_001508 (A0A5N6QDS7), FH972_001844 (A0A5N6QEV4), FH972_001572 (A0A5N6QFF3), FH972_005598 (A0A5N6QPR2), FH972_006855 (A0A5N6QTT0), FH972_007919 (A0A5N6QX55), NCS6 (FH972_017767, A0A5N6RK45)
